Pathway: Vancomycin resistance - Thiorhodovibrio litoralis
KEGG pathway tlr01502
Organism: Thiorhodovibrio litoralis (Prokaryotes > Bacteria > other Gammaproteobacteria > Thiorhodovibrio)
Genes are placed on KEGG's reference pathway by orthology. The organism may not use every step.
Class: Human Diseases > Drug resistance: antimicrobial

Vancomycin (VCM) is a glycopeptide antibiotic agent that inhibits the synthesis of peptidolgycan in the production of bacterial cell walls. It is active in most Gram-positive bacteria and acts by binding to the D-Ala-D-Ala C-terminus of pentapeptide, thus blocking the addition of subunits to the peptidoglycan backbone. The resistance to VCM was first described among enterococci in the late 1980s in Europe. Subsequently, vancomycin-resistant enteococci (VRE) have been observed in many countries. The genes encoding resistance are carried on plasmids that can tranfer themselves from cell to cell and on tranponsons that can jump from plamids to the chromosome. Up to now, at least six resistance operon types are characterized, namely VanA, VanB, VanC, VanD, VanE and VanG. The VanA and VanB operons are detected on plasmids or in the chromosome, whereas the rest are found in the chromosome. In addition, Streptomyces, which is non-pathogenic, non-glycopeptide-producing actinomycete, also shows high-level resistance to VCM. In Streptomyces, novel genes (vanK and vanJ) are characterized with no counterparts found in the resistance clusters of pathogenic bacteria. The expression of vancomycin resistance pathway is induced by the VanS-VanR two component system, and D-Ala-D-Lac or D-Ala-D-Ser dipsipeptides are formed in place of D-Ala-D-Ala dipeptide. Thus, VCM cannot bind to pentadepsipeptide[D-Lac] or pentadepsipeptide[D-Ser]. The D-Ala-D-Lac variation shows high levels of resistance to VCM, especially in VanA type, wheras the D-Ala-D-Ser variation shows low levels of resistance. The modified pepidoglycan can interact with cross-linking enzymes (PBPs), thus cell wall is successfully formed.

## Genes
ddl (Thiosp_04636): D-alanine--D-alanine ligase [K01921; EC 6.3.2.4]
alr (Thiosp_00350): Alanine racemase [K01775; EC 5.1.1.1]
murF (Thiosp_04643): UDP-N-acetylmuramoyl-tripeptide--D-alanyl-D-alanine ligase [K01929; EC 6.3.2.10]
mraY (Thiosp_04642): Phospho-N-acetylmuramoyl-pentapeptide-transferase [K01000; EC 2.7.8.13]
murG (Thiosp_04639): UDP-N-acetylglucosamine--N-acetylmuramyl-(pentapeptide) pyrophosphoryl-undecaprenol N-acetylglucosamine transferase [K02563; EC 2.4.1.227]
